Protein modification > phosphorylation > bifunctional cGMP-dependent protein kinase and phosphatase (PKG)
Oryza alta, MapMan bin assignment (PLAZA 5.0)

Identifier: 18.4.23
Parent bin: Protein modification > phosphorylation

Genes assigned to this bin (2):
- GWHGAZTO017715
- GWHGAZTO069371
